# Chromatin organisation > nucleosome remodeling > ISWI chromatin remodeling complexes > ISWI-CDD complex > component DDR

Organism: Durio zibethinus
Source: MapMan bin assignment (PLAZA 5.0)

Genes assigned to this bin (6):
- Duzib205G0005
- Duzib138G1604
- Duzib168G0545
- Duzib205G2032
- Duzib068G0454
- Duzib084G0571

Identifier: 12.4.2.4.1
Parent bin: Chromatin organisation > nucleosome remodeling > ISWI chromatin remodeling complexes > ISWI-CDD complex
